Galactose metabolism in Andreesenia angusta

Class: Carbohydrate metabolism. Proteins placed by automatic annotation (unreviewed entries).

Member: UDP-glucose 4-epimerase (EC 5.1.3.2). Genes: galE_2 (EUAN_16580, A0A1S1V652)
  UDP-alpha-D-glucose = UDP-alpha-D-galactose [RHEA:22168]
